Organism: Cohnella fermenti. Proteins placed by automatic annotation (unreviewed entries).

Other members. Genes: lspA (E6C55_29115, A0A4S4BGB5), lspA (E6C55_27345, A0A4S4BH45), lspA (E6C55_26245, A0A4S4BHY8)

Pathway: lipoprotein biosynthesis (signal peptide cleavage) (protein modification) in Cohnella fermenti.
